L-valine degradation in Paraburkholderia sartisoli

Class: Amino-acid degradation. Proteins placed by automatic annotation (unreviewed entries).

Member: 3-hydroxyisobutyrate dehydrogenase (EC 1.1.1.31). Genes: SAMN05192564_104153 (A0A1H4F6N4)
  3-hydroxy-2-methylpropanoate + NAD(+) = 2-methyl-3-oxopropanoate + NADH + H(+) [RHEA:17681]
